Lyases: other lyases (EC 4.99) in the metabolic network rhea_BACSU of Bacillus subtilis (strain 168)

- coproporphyrin ferrochelatase: Fe-coproporphyrin III + 2 H(+) <=> Fe(2+) + coproporphyrin III [generic compartment 1]. Genes: hemH. EC 4.99.1.9
- sirohydrochlorin ferrochelatase: siroheme + 2 H(+) <=> Fe(2+) + sirohydrochlorin [generic compartment 1]. Genes: sirB. EC 4.99.1.4
